Organism: Enterococcus phoeniculicola ATCC BAA-412. Proteins placed by automatic annotation (unreviewed entries).

Sub-pathway: glutathione from L-cysteine and L-glutamate
Step 1 of 2: glutamate--cysteine ligase (EC 6.3.2.2); glutathione synthase (EC 6.3.2.3). Genes: gshAB (UC3_01329, R3TV19)
  L-cysteine + L-glutamate + ATP = gamma-L-glutamyl-L-cysteine + ADP + phosphate + H(+) [RHEA:13285]
  gamma-L-glutamyl-L-cysteine + glycine + ATP = glutathione + ADP + phosphate + H(+) [RHEA:13557]

Pathway: glutathione biosynthesis (sulfur metabolism) in Enterococcus phoeniculicola ATCC BAA-412.
